A KEGG organism pathway
Organism: Thalassovita mediterranea (Prokaryotes > Bacteria > Alphaproteobacteria > Thalassovita)
The steps and any description are KEGG's general ones. This genome's genes are matched to them by orthology.

## Reactions
L-Methionine => S-Adenosyl-L-methionine. Orthophosphate + Diphosphate + S-Adenosyl-L-methionine <=> ATP + L-Methionine + H2O (R00177, EC 2.5.1.6). Catalysed by S-adenosylmethionine synthetase: metK (KUV46_07215).
3-Dehydroshikimate => 3,5-Dehydroshikimate. 3-Dehydroshikimate + NADP+ <=> 3,5-Dehydroshikimate + NADPH + H+ (R12885, EC 1.1.1.25). Catalysed by shikimate dehydrogenase: aroE (KUV46_05795).

This pathway is Biosynthesis of various plant secondary metabolites - Thalassovita mediterranea.
KEGG pathway tmd00999
Class: Metabolism > Biosynthesis of other secondary metabolites
